Citric Acid Cycle in Haliea salexigens DSM 19537
Subsystem of EMBL GEMs Haliea salexigens DSM 19537, a genome-scale metabolic model of Haliea salexigens DSM 19537. It holds 13 reactions and 22 genes.
The model file names no subsystems; reactions are grouped by the subsystem or pathway that their identifiers have in BiGG, VMH, KEGG or MetaCyc, so a group may be only a fragment of its pathway.

1. Oxoglutarate dehydrogenase (dihydrolipoamide S-succinyltransferase) (AKGDb), EC 2.3.1.61
   CoA + S Succinyldihydrolipoamide → Succinyl-CoA + Dihydrolipoamide  (cytosol)
   Genes: odhB

2. Succinyl-CoA synthetase (ADP-forming) (SUCOAS), EC 6.2.1.5
   ATP + CoA + Succinate ⇌ ADP + Phosphate + Succinyl-CoA  (cytosol)
   Genes: sucD and sucC

3. Fumarate reductase (FRD2)
   Fumarate + Menaquinol 8 → Menaquinone 8 + Succinate  (cytosol)
   Genes: frdD and G533_RS0114410 and G533_RS0114425 and frdA

4. Fumarate reductase (FRD3), EC 1.3.99.1
   2-Demethylmenaquinol 8 + Fumarate → 2-Demethylmenaquinone 8 + Succinate  (cytosol)
   Genes: frdD and G533_RS0114410 and G533_RS0114425 and frdA

5. Fumarase (FUM), EC 4.2.1.2
   Fumarate + H2O ⇌ L-Malate  (cytosol)
   Genes: G533_RS0109040 or G533_RS0112055

6. Malate dehydrogenase (MDH), EC 1.1.1.37
   L-Malate + NAD+ ⇌ H+ + NADH + Oxaloacetate  (cytosol)
   Genes: G533_RS0101035 or G533_RS0108470

7. Citrate synthase (CS), EC 2.3.3.3
   Acetyl-CoA + H2O + Oxaloacetate → Citrate + CoA + H+  (cytosol)
   Genes: gltA

8. Aconitase (ACONT), EC 4.2.1.3
   Citrate ⇌ Isocitrate  (cytosol)
   Genes: acnA or acnB

9. Aconitase (half-reaction B, Isocitrate hydro-lyase) (ACONTb), EC 4.2.1.3
   Cis-Aconitate + H2O ⇌ Isocitrate  (cytosol)
   Genes: acnA or acnB

10. Isocitrate dehydrogenase (NADP) (ICDHyr), EC 1.1.1.42
   Isocitrate + NADP+ ⇌ 2-Oxoglutarate + CO2 + NADPH  (cytosol)
   Genes: icd

11. 2-Oxogluterate dehydrogenase (AKGDH), EC 2.3.1.61
   2-Oxoglutarate + CoA + NAD+ → CO2 + NADH + Succinyl-CoA  (cytosol)
   Genes: lpdA and odhB and WP_027948318.1

12. Aconitase (half-reaction A, Citrate hydro-lyase) (ACONTa), EC 4.2.1.3
   Citrate ⇌ Cis-Aconitate + H2O  (cytosol)
   Genes: acnA or acnB

13. Succinate dehydrogenase (SUCD1), EC 1.3.5.1
   FADH2 + Fumarate → FAD + Succinate  (cytosol)
   Genes: G533_RS0113795 or (G533_RS0100870 and sdhA and sdhD and sdhC)

Genes: acnA, acnB, odhB, lpdA, WP_027948318.1, gltA, frdD, G533_RS0114410, G533_RS0114425, frdA, G533_RS0109040, G533_RS0112055, icd, G533_RS0101035, G533_RS0108470, G533_RS0113795, G533_RS0100870, sdhA, sdhD, sdhC, sucD, sucC